A KEGG organism pathway
Organism: Cryptococcus depauperatus (Eukaryotes > Fungi > Basidiomycetes > Tremellomycetes)
Projected from a reference pathway through KEGG orthologs, so not all of it need apply to this organism.

Genes:
* L203_104215 (91088425): (RefSeq) uncharacterized protein [K03083; EC 2.7.11.26]
* L203_102228 (91086440): (RefSeq) mitogen-activated protein kinase CPK1 [K04371; EC 2.7.11.24]
* L203_102262 (91086474): (RefSeq) uncharacterized protein [K04371; EC 2.7.11.24]
* L203_105564 (91089773): (RefSeq) uncharacterized protein [K04392]
* L203_102302 (91086514): (RefSeq) cell division control protein 42 [K04393]
* L203_103243 (91087454): (RefSeq) cell division control protein 42 [K04393]
* L203_105957 (91090165): (RefSeq) mitogen-activated protein kinase HOG1 [K04441; EC 2.7.11.24]
* L203_101501 (91085714): (RefSeq) GTP-binding protein RhoA [K04513]
* L203_103575 (91087786): (RefSeq) uncharacterized protein [K05754]
* L203_100142 (91084358): (RefSeq) uncharacterized protein [K05755]
* L203_104542 (91088752): (RefSeq) uncharacterized protein [K05756]
* L203_103014 (91087225): (RefSeq) uncharacterized protein [K05757]
* L203_105428 (91089637): (RefSeq) uncharacterized protein [K05758]
* L203_100377 (91084593): serine/threonine-protein phosphatase PP1 catalytic subunit [K06269; EC 3.1.3.16]
* L203_100418 (91084634): serine/threonine-protein phosphatase PP1 catalytic subunit [K06269; EC 3.1.3.16]
* L203_101136 (91085350): 14-3-3 protein epsilon [K06630]
* L203_103119 (91087330): MOB kinase activator 1 [K06685]
* L203_105620 (91089829): MOB kinase activator 1 [K06685]
* L203_103534 (91087745): (RefSeq) Ras-like protein [K07827]
* L203_104546 (91088756): (RefSeq) uncharacterized protein [K07827]
* L203_106278 (91090486): (RefSeq) myosin-1 [K10356]
* L203_100102 (91084318): (RefSeq) uncharacterized protein [K17260]
* L203_104004 (91088214): (RefSeq) uncharacterized protein [K18584]

This pathway is Cadherin signaling - Cryptococcus depauperatus.
KEGG pathway cdep04519
